MMP17: predicted functional interactions
Reactome functional interaction network. Organism: Homo sapiens.

MMP17 has a predicted functional interaction (classifier score) with MMP1 (0.94), MMP16 (0.96), MMP24 (0.94).